# IgSF CAM signaling - Kwoniella bestiolae
KEGG pathway kbi04517
Organism: Kwoniella bestiolae (Eukaryotes > Fungi > Basidiomycetes > Tremellomycetes)
The steps and any description are KEGG's general ones. This genome's genes are matched to them by orthology.

Interactions and regulation (reference wiring, genes placed by orthology)
  Key: -> activation, -| inhibition, => induced expression, =| repressed expression, --- binding, -+- dissociation, ..> indirect effect, -/- lost interaction, ... state change.
  I302_101341 -> I302_103987; I302_102667/I302_104271
  the complex of I302_100245/I302_107821/I302_105134 + I302_101341 -> I302_103266
  I302_101652 -| I302_108403
  I302_108403 -> I302_102667/I302_104271
  I302_100245/I302_107821/I302_105134 -> I302_105993 group (I302_105993, I302_107964, I302_100234, I302_101500, I302_108553, I302_108112, I302_107784) (indirect effect)
  I302_105993 group -> I302_103266
  I302_107589/I302_102667/I302_104271 -> I302_101652 (indirect effect)
  I302_104413 -> I302_102174; I302_108593/I302_108667 (indirect effect)

Genes
  I302_104413 (30207516): (RefSeq) uncharacterized protein [K02677; EC 2.7.11.13]
  I302_105442 (30213122): (RefSeq) uncharacterized protein [K03083; EC 2.7.11.26]
  I302_101948 (30205031): Ras-related protein Rap-1A [K04353]
  I302_108593 (30212130): (RefSeq) uncharacterized protein [K04371; EC 2.7.11.24]
  I302_108667 (30212201): (RefSeq) mitogen-activated protein kinase CPK1 [K04371; EC 2.7.11.24]
  I302_102667 (30205760): Ras-related C3 botulinum toxin substrate 1 [K04392]
  I302_104271 (30207378): Ras-related C3 botulinum toxin substrate 1 [K04392]
  I302_103987 (30207091): cell division control protein 42 [K04393]
  I302_101341 (30204423): (RefSeq) uncharacterized protein [K04409; EC 2.7.11.1]
  I302_102174 (30205260): (RefSeq) mitogen-activated protein kinase HOG1 [K04441; EC 2.7.11.24]
  I302_107589 (30211070): Ras homolog gene family, member A [K04513]
  I302_103266 (30206364): actin beta/gamma 1 [K05692]
  I302_105993 (30209516): actin related protein 2/3 complex, subunit 5 [K05754]
  I302_107964 (30212071): actin related protein 2/3 complex, subunit 4 [K05755]
  I302_100234 (30208007): actin related protein 2/3 complex, subunit 3 [K05756]
  I302_101500 (30204582): actin related protein 2/3 complex, subunit 1A/1B [K05757]
  I302_107784 (30210877): actin related protein 2/3 complex, subunit 2 [K05758]
  I302_101652 (30204730): paxillin [K05760]
  I302_102405 (30205495): (RefSeq) uncharacterized protein [K06276; EC 2.7.11.1]
  I302_105053 (30213272): tubulin alpha [K07374]
  I302_104396 (30207501): tubulin beta [K07375]
  I302_108403 (30211622): ADP-ribosylation factor 6 [K07941]
  I302_102168 (30205254): myosin heavy chain 9/10/11/14 [K10352]
  I302_101551 (30204634): dynein light chain LC8-type [K10418]
  I302_107675 (30210985): myosin regulatory light chain 12 [K12757]
  I302_108112 (30211922): actin-related protein 2 [K17260]
  I302_108553 (30211473): actin-related protein 3 [K18584]
  I302_100245 (30208018): neural Wiskott-Aldrich syndrome protein [K23612]
  I302_107821 (30210838): neural Wiskott-Aldrich syndrome protein [K23612]
  I302_105134 (30212821): neural Wiskott-Aldrich syndrome protein [K23612]
